# Nucleotide excision repair - Lactobacillus amylolyticus
KEGG pathway lamy03420
Organism: Lactobacillus amylolyticus (Prokaryotes > Bacteria > Bacilli > Lactobacillus)
The steps and any description are KEGG's general ones. This genome's genes are matched to them by orthology.
Class: Genetic Information Processing > Replication and repair

Nucleotide excision repair (NER) is a mechanism to recognize and repair bulky DNA damage caused by compounds, environmental carcinogens, and exposure to UV-light. In humans hereditary defects in the NER pathway are linked to at least three diseases: xeroderma pigmentosum (XP), Cockayne syndrome (CS), and trichothiodystrophy (TTD). The repair of damaged DNA involves at least 30 polypeptides within two different sub-pathways of NER known as transcription-coupled repair (TCR-NER) and global genome repair (GGR-NER). TCR refers to the expedited repair of lesions located in the actively transcribed strand of genes by RNA polymerase II (RNAP II). In GGR-NER the first step of damage recognition involves XPC-hHR23B complex together with XPE complex (in prokaryotes, uvrAB complex). The following steps of GGR-NER and TCR-NER are similar.

## Genes
B1745_01200: transcription-repair coupling factor [K03723; EC 5.6.2.4]
B1745_04720: excinuclease ABC subunit A [K03701]
B1745_04725: excinuclease ABC subunit B [K03702]
B1745_03805: excinuclease ABC subunit C [K03703]
B1745_06160: ATP-dependent DNA helicase [K03657; EC 5.6.2.4]
B1745_05435: DNA helicase PcrA [K03657; EC 5.6.2.4]
B1745_02205: DNA polymerase I [K02335; EC 2.7.7.7]
B1745_05430: DNA ligase (NAD(+)) LigA [K01972; EC 6.5.1.2]
